A KEGG organism pathway
Organism: Candidatus Phytoplasma asiaticum (Prokaryotes > Bacteria > Mycoplasmatota > Phytoplasma)
The steps and any description are KEGG's general ones. This genome's genes are matched to them by orthology.
Only part of this genome's gene assignments is listed here.

## Genes
* rplA (H7686_0000565): large subunit ribosomal protein L1 [K02863]
* rplJ (H7686_0000570): large subunit ribosomal protein L10 [K02864]
* rplK (H7686_0000560): large subunit ribosomal protein L11 [K02867]
* rplM (H7686_0000515): 50S ribosomal protein L13 [K02871]
* rplN (H7686_0000905): large subunit ribosomal protein L14 [K02874]
* rplO (H7686_0000950): large subunit ribosomal protein L15 [K02876]
* rplP (H7686_0000890): large subunit ribosomal protein L16 [K02878]
* rplQ (H7686_0000990): large subunit ribosomal protein L17 [K02879]
* rplR (H7686_0000935): large subunit ribosomal protein L18 [K02881]
* rplT (H7686_0000625): large subunit ribosomal protein L20 [K02887]
* rplU (H7686_0000765): large subunit ribosomal protein L21 [K02888]
* rplV (H7686_0000880): large subunit ribosomal protein L22 [K02890]
* rplW (H7686_0000865): large subunit ribosomal protein L23 [K02892]
* rplX (H7686_0000910): large subunit ribosomal protein L24 [K02895]
* rpmA (H7686_0000785): large subunit ribosomal protein L27 [K02899]
* rpmB (H7686_0002415): large subunit ribosomal protein L28 [K02902]
* rpmC (H7686_0000895): large subunit ribosomal protein L29 [K02904]
* rplC (H7686_0000855): large subunit ribosomal protein L3 [K02906]
* rpmD (H7686_0000945): large subunit ribosomal protein L30 [K02907]
* rpmE (H7686_0000020): large subunit ribosomal protein L31 [K02909]
* rpmG (H7686_0000300): large subunit ribosomal protein L33 [K02913]
* rpmG (H7686_0000545): large subunit ribosomal protein L33 [K02913]
* rpmH (H7686_0000640): large subunit ribosomal protein L34 [K02914]
* rpmI (H7686_0000620): large subunit ribosomal protein L35 [K02916]
* rpmJ (H7686_0000970): large subunit ribosomal protein L36 [K02919]
* rplD (H7686_0000860): large subunit ribosomal protein L4 [K02926]
* rplE (H7686_0000915): large subunit ribosomal protein L5 [K02931]
* rpsK (H7686_0000980): small subunit ribosomal protein S11 [K02948]
* rpsL (H7686_0000590): small subunit ribosomal protein S12 [K02950]
* rpsM (H7686_0000975): small subunit ribosomal protein S13 [K02952]
* rpsN (H7686_0000920): small subunit ribosomal protein S14 [K02954]
* rpsP (H7686_0000415): small subunit ribosomal protein S16 [K02959]
* rpsQ (H7686_0000900): small subunit ribosomal protein S17 [K02961]
* rpsR (H7686_0002580): small subunit ribosomal protein S18 [K02963]
* rpsS (H7686_0000875): small subunit ribosomal protein S19 [K02965]
* rpsB (H7686_0002380): small subunit ribosomal protein S2 [K02967]
* rpsU (H7686_0001635): small subunit ribosomal protein S21 [K02970]
* rpsC (H7686_0000885): small subunit ribosomal protein S3 [K02982]
* rpsD (H7686_0000805): small subunit ribosomal protein S4 [K02986]
* rpsE (H7686_0000940): small subunit ribosomal protein S5 [K02988]
* rpsF (H7686_0002570): small subunit ribosomal protein S6 [K02990]
* rpsG (H7686_0000595): small subunit ribosomal protein S7 [K02992]
* rpsH (H7686_0000925): small subunit ribosomal protein S8 [K02994]
* rpsI (H7686_0000520): small subunit ribosomal protein S9 [K02996]

The pathway described above: Ribosome - Candidatus Phytoplasma asiaticum
KEGG pathway pphy03010
Class: Genetic Information Processing > Translation
